AMP biosynthesis via de novo pathway in Rhodobacter aestuarii

Class: Purine metabolism. Proteins placed by automatic annotation (unreviewed entries).

Sub-pathway: AMP from IMP
Step 1 of 2: adenylosuccinate synthase (EC 6.3.4.4). Genes: purA (SAMN05421580_109138, A0A1N7P8P3)
  IMP + L-aspartate + GTP = N(6)-(1,2-dicarboxyethyl)-AMP + GDP + phosphate + 2 H(+) [RHEA:15753]
Step 2 of 2: adenylosuccinate lyase (EC 4.3.2.2). Genes: SAMN05421580_105122 (A0A1N7M546)
  (2S)-2-[5-amino-1-(5-phospho-beta-D-ribosyl)imidazole-4-carboxamido]succinate = 5-amino-1-(5-phospho-beta-D-ribosyl)imidazole-4-carboxamide + fumarate [RHEA:23920]
  N(6)-(1,2-dicarboxyethyl)-AMP = fumarate + AMP [RHEA:16853]
